NAD(+) biosynthesis in Spermophilus dauricus

Class: Cofactor biosynthesis. Proteins placed by automatic annotation (unreviewed entries).

Sub-pathway: nicotinamide D-ribonucleotide from 5-phospho-alpha-D-ribose 1-diphosphate and nicotinamide
Step 1 of 1: nicotinamide phosphoribosyltransferase (EC 2.4.2.12). Genes: ENSSDAG00000011131.1 (A0A8C9PUW7)
  beta-nicotinamide D-ribonucleotide + diphosphate = 5-phospho-alpha-D-ribose 1-diphosphate + nicotinamide + H(+) [RHEA:16149]

Sub-pathway: nicotinate D-ribonucleotide from nicotinate
Step 1 of 1: nicotinate phosphoribosyltransferase (EC 6.3.4.21). Genes: ENSSDAG00000014632.1 (A0A8C9Q487)
  5-phospho-alpha-D-ribose 1-diphosphate + nicotinate + ATP + H2O = nicotinate beta-D-ribonucleotide + ADP + phosphate + diphosphate [RHEA:36163]

Sub-pathway: quinolinate from L-kynurenine
Step 1 of 3: kynurenine 3-monooxygenase (EC 1.14.13.9). Genes: KMO (A0A8C9QIZ0)
  L-kynurenine + NADPH + O2 + H(+) = 3-hydroxy-L-kynurenine + NADP(+) + H2O [RHEA:20545]
Step 3 of 3: 3-hydroxyanthranilate 3,4-dioxygenase (EC 1.13.11.6). Genes: HAAO (A0A8C9P5E8)
  3-hydroxyanthranilate + O2 = (2Z,4Z)-2-amino-3-carboxymuconate 6-semialdehyde [RHEA:17953]

Sub-pathway: nicotinate D-ribonucleotide from quinolinate
Step 1 of 1: nicotinate-nucleotide diphosphorylase (carboxylating) (EC 2.4.2.19). Genes: ENSSDAG00000009495.1 (A0A8C9PGR4)
  nicotinate beta-D-ribonucleotide + CO2 + diphosphate = quinolinate + 5-phospho-alpha-D-ribose 1-diphosphate + 2 H(+) [RHEA:12733]

Sub-pathway: deamido-NAD(+) from nicotinate D-ribonucleotide
Step 1 of 1: nicotinate-nucleotide adenylyltransferase (EC 2.7.7.18); nicotinamide-nucleotide adenylyltransferase (EC 2.7.7.1). Genes: ENSSDAG00000019688.1 (A0A8C9QD17), ENSSDAG00000000338.1 (A0A8C9UJ71)
  nicotinate beta-D-ribonucleotide + ATP + H(+) = deamido-NAD(+) + diphosphate [RHEA:22860]
  beta-nicotinamide D-ribonucleotide + ATP + H(+) = diphosphate + NAD(+) [RHEA:21360]

Sub-pathway: NAD(+) from deamido-NAD(+) (L-Gln route)
Step 1 of 1: NAD(+) synthase (glutamine-hydrolyzing) (EC 6.3.5.1). Genes: ENSSDAG00000022546.1 (A0A8C9QIG3)
  deamido-NAD(+) + L-glutamine + ATP + H2O = L-glutamate + AMP + diphosphate + NAD(+) + H(+) [RHEA:24384]

Not placed at a step:
Other members. Genes: ENSSDAG00000009495.1 (A0A8C9PP23)
